A KEGG organism pathway
Organism: Tsukamurella paurometabola (Prokaryotes > Bacteria > Actinomycetota > Tsukamurella)
Projected from a reference pathway through KEGG orthologs, so not all of it need apply to this organism.

Reactions:
Limonene-1,2-epoxide => Limonene-1,2-diol. Limonene-1,2-epoxide + H2O <=> Limonene-1,2-diol (R05784, EC 3.3.2.8). Catalysed by limonene-1,2-epoxide hydrolase: Tpau_2535, Tpau_3208.
(4S)-Limonene-1,2-epoxide => (1R,2R,4S)-Limonene-1,2-diol. (4S)-Limonene-1,2-epoxide + H2O <=> (1R,2R,4S)-Limonene-1,2-diol (R09387, EC 3.3.2.8). Catalysed by limonene-1,2-epoxide hydrolase: Tpau_2535, Tpau_3208.

The pathway described above: Limonene and pinene degradation - Tsukamurella paurometabola
KEGG pathway tpr00903
Class: Metabolism > Metabolism of terpenoids and polyketides
